1,6-anhydro-N-acetylmuramate degradation in Ensifer oleiphilus

Class: Amino-sugar metabolism. Proteins placed by automatic annotation (unreviewed entries).

Member: anhydro-N-acetylmuramic acid kinase (EC 2.7.1.170). Genes: anmK (HT585_07085, A0A7Y6ULZ2)
  1,6-anhydro-N-acetyl-beta-muramate + ATP + H2O = N-acetyl-D-muramate 6-phosphate + ADP + H(+) [RHEA:24952]
